# Biosynthesis of vancomycin group antibiotics - Erwinia billingiae
KEGG pathway ebi01055
Organism: Erwinia billingiae (Prokaryotes > Bacteria > Enterobacteria > Erwinia)
Projected from a reference pathway through KEGG orthologs, so not all of it need apply to this organism.
Class: Metabolism > Metabolism of terpenoids and polyketides

Reactions:
- dTDP-glucose => dTDP-4-oxo-6-deoxy-D-glucose. dTDP-glucose <=> dTDP-4-oxo-6-deoxy-D-glucose + H2O (R06513, EC 4.2.1.46). Catalysed by dTDP-glucose 4,6-dehydratase: rfbB (EbC_29280).
- (S)-4-Hydroxymandelate => 4-Hydroxyphenylglyoxylate. (S)-4-Hydroxymandelate + Oxygen <=> 4-Hydroxyphenylglyoxylate + Hydrogen peroxide (R06633, EC 1.1.3.46). Catalysed by 4-hydroxymandelate oxidase: EbC_45010.
